Pathway: Non-homologous end-joining - Odobenus rosmarus divergens (Pacific walrus)
KEGG pathway oro03450
Organism: Odobenus rosmarus divergens (Pacific walrus) (Eukaryotes > Animals > Mammals > Carnivora)
The steps and any description are KEGG's general ones. This genome's genes are matched to them by orthology.
Class: Genetic Information Processing > Replication and repair

[Genes]
* DNTT (101367975): DNA nucleotidylexotransferase isoform X3 [K00977; EC 2.7.7.31]
* POLL (101372287): DNA polymerase lambda isoform X1 [K03512; EC 2.7.7.7, 4.2.99.-]
* POLM (101382382): DNA-directed DNA/RNA polymerase mu [K03513; EC 2.7.7.7]
* FEN1 (101365328): flap endonuclease 1 [K04799; EC 3.1.-.-]
* PRKDC (101380166): DNA-dependent protein kinase catalytic subunit isoform X1 [K06642; EC 2.7.11.1]
* LIG4 (101376929): DNA ligase 4 [K10777; EC 6.5.1.1]
* MRE11 (101375415): double-strand break repair protein MRE11A isoform X2 [K10865]
* RAD50 (101383980): DNA repair protein RAD50 isoform X1 [K10866; EC 3.6.-.-]
* 101381859: X-ray repair cross-complementing protein 6-like isoform X1 [K10884]
* XRCC6 (101383555): LOW QUALITY PROTEIN: X-ray repair cross-complementing protein 6 [K10884]
* XRCC5 (101368918): ATP-dependent DNA helicase 2 subunit 2 [K10885]
* XRCC4 (101385702): DNA-repair protein XRCC4 [K10886]
* DCLRE1C (101374926): DNA cross-link repair 1C protein [K10887; EC 3.1.-.-]
* NHEJ1 (101376628): non-homologous end-joining factor 1 [K10980]
